GMP biosynthesis in Clostridium tagluense

Class: Purine metabolism. Proteins placed by automatic annotation (unreviewed entries).

Sub-pathway: GMP from XMP (L-Gln route)
Step 1 of 1: GMP synthase (glutamine-hydrolyzing) (EC 6.3.5.2). Genes: guaA (Ctaglu_02960, A0A401UGJ7)
  XMP + L-glutamine + ATP + H2O = GMP + L-glutamate + AMP + diphosphate + 2 H(+) [RHEA:11680]
